Nitrogen metabolism in Limnochorda pilosa HC45
Subsystem of EMBL GEMs Limnochorda pilosa HC45, a genome-scale metabolic model of Limnochorda pilosa HC45. It holds 6 reactions and 4 genes.
The model file names no subsystems; reactions are grouped by the subsystem or pathway that their identifiers have in BiGG, VMH, KEGG or MetaCyc, so a group may be only a fragment of its pathway.

1. Allantoinase, EC 3.5.2.5
   Allantoin + H2O -> Allantoate + H+  (cytosol)

2. Carbamate kinase, EC 2.7.2.2
   ATP + CO2 + Ammonium <-> ADP + Carbamoyl phosphate + 2 H+  (cytosol)
   Genes: WP_068136138.1

3. GLYCL 2, EC 2.1.2.10
   CO2 + 5,10-Methylenetetrahydrofolate + Nicotinamide adenine dinucleotide - reduced + Ammonium -> Glycine + Nicotinamide adenine dinucleotide + 5,6,7,8-Tetrahydrofolate  (cytosol)
   Genes: WP_068141181.1

4. Nitric Oxide reductase (cytochrome b) periplasmic
   Menaquinol 8 [cytosol] + 2 Nitric oxide [periplasm] -> Menaquinone 8 [cytosol] + H2O [periplasm] + Nitrous oxide [periplasm]
   Genes: WP_068139150.1

5. Nitrite Reductase (Ubiquinole-8, periplasm)
   3 Ubiquinol-8 [cytosol] + 2 H+ [periplasm] + Nitrite [periplasm] -> 3 Ubiquinone-8 [cytosol] + 2 H2O [periplasm] + Ammonium [periplasm]

6. Ureidoglycolate hydrolase, EC 3.5.3.19
   2 H+ + H2O + (-)-Ureidoglycolate -> CO2 + Glyoxylate + 2 Ammonium  (cytosol)
   Genes: WP_068142065.1